AGORA2 Paludibacter propionicigenes WB4, a genome-scale metabolic model of Paludibacter propionicigenes WB4: subsystems with one or two reactions
Reactions are grouped by the subsystem they have in other AGORA2 strains.

Aminobenzoate degradation
- 4-nitrophenyl phosphate(2-) + H2O => H+ + phosphate + 4-Hydroxynitrobenzene, p-Nitrophenol in the cytoplasm. 4-Nitrophenyl phosphate phosphohydrolase (EC 3.1.3.1, 3.1.3.2, 3.1.3.41), encoded by PALPR_RS11325.

Phosphonate and phosphinate metabolism
- (2-Aminoethyl)phosphonate + Pyruvate => L-alanine + Phosphonoacetaldehyde in the cytoplasm. 2 aminoethylphosphonate pyruvate transaminase (EC 2.6.1.37), encoded by PALPR_RS01160.

Biotin metabolism
- L-alanine + H+ + Pimeloyl-CoA <=> 8-Amino-7-oxononanoate + CO2 + CoA in the cytoplasm. 8-amino-7-oxononanoate synthase (EC 2.3.1.47), encoded by PALPR_RS13870.
- Holocarboxylase (biotin covalent bound to Lys residue of apoC) + ATP + Bicarbonate => ADP + Carboxybiotin-carboxyl-carrier protein + H+ + phosphate in the cytoplasm. biotin-carboxyl-carrier-protein:carbon-dioxide ligase (ADP-forming), encoded by PALPR_RS15270 and unknown genes and PALPR_RS02630.

Beta-alanine metabolism
- L-aspartate + H+ => beta-alanine + CO2 in the cytoplasm. Aspartate 1-Decarboxylase (EC 4.1.1.11, 4.1.1.15), encoded by PALPR_RS06490.

Nucleotide sugar metabolism
- dTTP + D-Glucose 1-phosphate + H+ => dTDP-glucose(2-) + Diphosphate in the cytoplasm. Glucose-1-Phosphate Thymidylyltransferase (EC 2.7.7.24), encoded by PALPR_RS06060 or PALPR_RS02040.
- dTDP-glucose(2-) => dTDP-4-dehydro-6-deoxy-alpha-D-glucose(2-) + H2O in the cytoplasm. DTDPglucose 4, 6-Dehydratase (EC 4.2.1.46), encoded by PALPR_RS04790 or PALPR_RS06470 or PALPR_RS04785 or PALPR_RS02055.

Heparan sulfate degradation
- H2O + Lactulose => D-Fructose + D-Galactose in the cytoplasm. B-galactosidase (Lactulose), encoded by 694427.4.1856_12.peg.

tRNA Charging
- L-Glutamyl-tRNA(Glu) + H+ + NADPH => L-Glutamate 1-semialdehyde + NADP+ + tRNA (Glu) in the cytoplasm. glutamyl-tRNA reductase (EC 1.2.1.70), encoded by PALPR_RS12910.
- ATP + L-glutamate + tRNA (Glu) => AMP + L-Glutamyl-tRNA(Glu) + Diphosphate in the cytoplasm. Glutamyl-tRNA synthetase (EC 6.1.1.17), encoded by PALPR_RS06625.

Miscellaneous
- CO2 + H2O <=> H+ + Bicarbonate in the cytoplasm. Carboxylic Acid Dissociation (EC 4.2.1.1), encoded by PALPR_RS04965.

Biosynthesis of siderophore group nonribosomal peptides
- H2O + Isochorismate => 2,3-Dihydro-2,3-dihydroxybenzoate + Pyruvate in the cytoplasm. isochorismatase (EC 3.3.2.1), encoded by PALPR_RS14630.

Nitrogen metabolism
- 16 ATP + 8 Reduced ferredoxin + 16 H2O + 2 Nitrogen => 16 ADP + 8 Oxidized ferredoxin + 2 Hydrogen + 12 H+ + 4 Ammonium + 16 phosphate in the cytoplasm. Nitrogenase (EC 1.19.6.1), encoded by PALPR_RS06810 or PALPR_RS06830 or PALPR_RS07140 or PALPR_RS07145 or PALPR_RS07125 or PALPR_RS06815 or PALPR_RS06805.

Glyoxylate and dicarboxylate metabolism
- 2-phosphonatoglycolate(3-) + H2O => glycolate + phosphate in the cytoplasm. Phosphoglycolate Phosphatase (EC 3.1.3.18), encoded by PALPR_RS08645.

Oxidative phosphorylation
- H2O + Diphosphate => H+ + 2 phosphate in the cytoplasm. Inorganic Diphosphatase (EC 3.6.1.1), encoded by PALPR_RS03745.

Others
- NADP+ + Protein dithiol <=> H+ + NADPH + Protein disulfide in the cytoplasm. NADPH protein-disulfide oxidoreductase, encoded by PALPR_RS12655.
- H2O + Peptide-L-methionine + Oxidized thioredoxin <=> Peptide-L-methionine (R)-S-oxide + Reduced thioredoxin in the cytoplasm. Peptide-methionine thioredoxin-disulfide S-oxidoreductase, encoded by PALPR_RS02950.

ROS detoxification
- 2 H+ + 2 superoxide => Hydrogen peroxide + O2 in the cytoplasm. Superoxide Dismutase (EC 1.15.1.1), encoded by PALPR_RS04945 or PALPR_RS00730.
- Hydrogen peroxide + Reduced thioredoxin => 2 H2O + Oxidized thioredoxin in the cytoplasm. hydrogen peroxide reductase (thioredoxin) (EC 1.11.1.7), encoded by PALPR_RS00125 or PALPR_RS01285 or PALPR_RS07595 or PALPR_RS08950.